Organism: Eragrostis curvula
Source: MapMan bin assignment (PLAZA 5.0)

Genes assigned to this bin (3):
- EJB05_55315
- EJB05_55325
- EJB05_25394

MapMan bin: Multi-process regulation > Programmed Cell Death (PCD) system > PCD suppressor (BI-1)
Identifier: 27.2.3
Parent bin: Multi-process regulation > Programmed Cell Death (PCD) system
